One subsystem of EMBL GEMs Desulfovibrio frigidus DSM 17176, a genome-scale metabolic model of Desulfovibrio frigidus DSM 17176: 7 reactions and 8 genes.
The model file names no subsystems; reactions are grouped by the subsystem or pathway that their identifiers have in BiGG, VMH, KEGG or MetaCyc, so a group may be only a fragment of its pathway.

reaction | equation | compartment | EC | gene rule | PMID
Dimethyl sulfoxide reductase (Demethylmenaquinol 8) | 2-Demethylmenaquinol 8 [cytosol] + Dimethyl sulfoxide [extracellular space] → 2-Demethylmenaquinone 8 [cytosol] + Dimethyl sulfide [extracellular space] + H2O [extracellular space] | several | - | - | -
L-Lactate dehydrogenase (ubiquinone) | L-Lactate + Ubiquinone-8 → Pyruvate + Ubiquinol-8 | cytosol | 1.1.2.3 | WP_034602710.1 | -
L-Lactate dehydrogenase (menaquinone) | L-Lactate + Menaquinone 8 → Menaquinol 8 + Pyruvate | cytosol | 1.1.2.3 | WP_034602710.1 | -
NADPH Quinone Reductase (Ubiquinone-8) | H+ + Nicotinamide adenine dinucleotide phosphate - reduced + Ubiquinone-8 → Nicotinamide adenine dinucleotide phosphate + Ubiquinol-8 | cytosol | - | WP_031485035.1 | -
Nitrite Reductase (NADH) | 5 H+ + 3 Nicotinamide adenine dinucleotide - reduced + Nitrite → 2 H2O + 3 Nicotinamide adenine dinucleotide + Ammonium | cytosol | 1.7.1.4 | WP_031480382.1 | -
Thioredoxin reductase (NADPH) | H+ + Nicotinamide adenine dinucleotide phosphate - reduced + Oxidized thioredoxin → Nicotinamide adenine dinucleotide phosphate + Reduced thioredoxin | cytosol | 1.8.1.9 | WP_031482486.1 or WP_031482502.1 or WP_031484458.1 or WP_031485229.1 or (WP_031484458.1 and WP_031485227.1) | -
Thiosulfate Dehydrogenase Demethylmenaquinol 8  periplasm | 2-Demethylmenaquinol 8 [cytosol] + 2 H+ [periplasm] + Thiosulfate [periplasm] → 2-Demethylmenaquinone 8 [cytosol] + 2 H+ [cytosol] + Hydrogen sulfide [periplasm] + Sulfite [periplasm] | several | - | - | -

Subsystem: Oxidative Phosphorylation